A KEGG organism pathway
Organism: Bacteroides faecis (Prokaryotes > Bacteria > Bacteroidota > Bacteroides)
Derived from the reference map by orthology, which does not show that the pathway is active here.
Only part of this genome's gene assignments is listed here.

Genes
  arsA (K6V30_16900): arsenical pump-driving ATPase [K01551; EC 7.3.2.7, 7.3.-.-]
  secA (K6V30_10350): preprotein translocase subunit SecA [K03070; EC 7.4.2.8]
  secE (K6V30_02605): preprotein translocase subunit SecE [K03073]
  secG (K6V30_10425): preprotein translocase subunit SecG [K03075]
  secY (K6V30_02440): preprotein translocase subunit SecY [K03076]
  lepB (K6V30_05180): signal peptidase I [K03100; EC 3.4.21.89]
  lepB (K6V30_05185): signal peptidase I [K03100; EC 3.4.21.89]
  lepB (K6V30_15325): signal peptidase I [K03100; EC 3.4.21.89]
  K6V30_16865: lipoprotein signal peptidase [K03101; EC 3.4.23.36]
  ffh (K6V30_21545): signal recognition particle protein [K03106; EC 3.6.5.4]
  ftsY (K6V30_16035): fused signal recognition particle receptor [K03110]
  tatA (K6V30_08920): sec-independent protein translocase protein TatA [K03116]
  tatC (K6V30_08925): sec-independent protein translocase protein TatC [K03118]
  yajC (K6V30_11480): preprotein translocase subunit YajC [K03210]
  yidC (K6V30_18825): YidC/Oxa1 family membrane protein insertase [K03217]
  secDF (K6V30_03245): SecD/SecF fusion protein [K12257]
  K6V30_12185: S24/S26 family peptidase [K13280; EC 3.4.21.89]

This pathway is Protein export - Bacteroides faecis.
KEGG pathway bfe03060
Class: Genetic Information Processing > Folding, sorting and degradation
